Ubiquinone biosynthesis in Mesorhizobium tamadayense

Class: Cofactor biosynthesis. Proteins placed by automatic annotation (unreviewed entries).

Member: 4-hydroxybenzoate polyprenyltransferase (EC 2.5.1.39). Genes: ubiA (EH240_06265, A0A3P3G3P9)
  all-trans-octaprenyl diphosphate + 4-hydroxybenzoate = 4-hydroxy-3-(all-trans-octaprenyl)benzoate + diphosphate [RHEA:27782]
Member: 2-methoxy-6-polyprenyl-1,4-benzoquinol methylase (EC 2.1.1.201); demethylmenaquinone methyltransferase (EC 2.1.1.163). Genes: ubiE (EH240_00680, A0A3P3GA78)
  a 2-methoxy-6-(all-trans-polyprenyl)benzene-1,4-diol + S-adenosyl-L-methionine = a 5-methoxy-2-methyl-3-(all-trans-polyprenyl)benzene-1,4-diol + S-adenosyl-L-homocysteine + H(+) [RHEA:28286]
  a 2-demethylmenaquinol + S-adenosyl-L-methionine = a menaquinol + S-adenosyl-L-homocysteine + H(+) [RHEA:42640]
Member: 3-demethylubiquinol 3-O-methyltransferase (EC 2.1.1.64); 2-polyprenyl-6-hydroxyphenol methylase (EC 2.1.1.222). Genes: ubiG (EH240_16780, A0A3P3FQ32)
  a 3-demethylubiquinol + S-adenosyl-L-methionine = a ubiquinol + S-adenosyl-L-homocysteine + H(+) [RHEA:44380]
  a 3-(all-trans-polyprenyl)benzene-1,2-diol + S-adenosyl-L-methionine = a 2-methoxy-6-(all-trans-polyprenyl)phenol + S-adenosyl-L-homocysteine + H(+) [RHEA:31411]
Other members. Genes: EH240_29850 (A0A3P3F6R1), EH240_11785 (A0A3P3FY68), EH240_09280 (A0A3P3FZ79), ubiB (EH240_00685, A0A3P3GA89)
